Organism: Homo sapiens
Evidence: text mining, prediction, high-throughput screens or automatic expansion of pathway diagrams; not curated as such by hand

Text-mined or predicted regulation:
- Transcription factors without a cited paper, each regulates transcription of [this gene product]: CTCF, ETS1, HNF4A, STAT1 [PAZAR, DoRothEA confidence D]

Target: ZKSCAN3
Identifier: Q9BRR0
Protein name: Zinc finger protein with KRAB and SCAN domains 3